One subsystem of EMBL GEMs Marinobacter subterrani JG233, a genome-scale metabolic model of Marinobacter subterrani JG233: 3 reactions and 4 genes.
The model file names no subsystems; reactions are grouped by the subsystem or pathway that their identifiers have in BiGG, VMH, KEGG or MetaCyc, so a group may be only a fragment of its pathway.

reaction | equation | compartment | EC | gene rule | PMID
ACP1 FMN | FMN + H2O → Phosphate + Riboflavin | cytosol | 3.1.3.2 | WP_048497376.1 | -
GTP cyclohydrolase II | GTP + 3 H2O → Formate + 2 H+ + Diphosphate + 2 5 Diamino 6 hydroxy 4 5 phosphoribosylamino pyrimidine | cytosol | - | WP_048497842.1 or WP_048497916.1 | -
Diaminohydroxyphosphoribosylaminopyrimidine deaminase | H+ + H2O + 2 5 Diamino 6 hydroxy 4 5 phosphoribosylamino pyrimidine → 5-Amino-6-(5'-phosphoribosylamino)uracil + Ammonium | cytosol | - | WP_048497841.1 | -

Subsystem: Riboflavin metabolism